Pathway: Ascorbate and aldarate metabolism - Aquipluma nitroreducens
KEGG pathway anf00053
Organism: Aquipluma nitroreducens (Prokaryotes > Bacteria > Bacteroidota > Aquipluma)
The steps and any description are KEGG's general ones. This genome's genes are matched to them by orthology.
Class: Metabolism > Carbohydrate metabolism

## UDP-GlcA/GalA biosynthesis, UDP-Glc => UDP-GlcA => UDP-GalA (module M00999, complete in this genome)
1) UDP-glucose => UDP-glucuronate. UDP-glucose + H2O + 2 NAD+ <=> UDP-glucuronate + 2 NADH + 2 H+ (R00286, EC 1.1.1.22). Catalysed by UDPglucose 6-dehydrogenase: AQPE_4990.
2) UDP-glucuronate <=> UDP-D-galacturonate (R01385, EC 5.1.3.6). Catalysed by UDP-glucuronate 4-epimerase: AQPE_1876, AQPE_4306.

## Further reactions
  beta-D-Glucuronoside => D-Glucuronate. H2O + beta-D-Glucuronoside <=> D-Glucuronate + Alcohol (R01478, EC 3.2.1.31). Catalysed by beta-glucuronidase: AQPE_1701.
  L-Gulonate <=> L-Gulono-1,4-lactone. L-Gulono-1,4-lactone + H2O <=> L-Gulonate (R02933, EC 3.1.1.17). Catalysed by gluconolactonase: AQPE_3770.
  L-Ribulose 5-phosphate <=> D-Xylulose 5-phosphate (R05850, EC 5.1.3.4). Catalysed by L-ribulose-5-phosphate 4-epimerase: AQPE_1032.
  GDP-mannose <=> GDP-L-galactose (R00889, EC 5.1.3.18). Catalysed by GDP-D-mannose 3', 5'-epimerase: AQPE_1889.
  2,5-Dioxopentanoate <=> 2-Oxoglutarate. 2,5-Dioxopentanoate + NADP+ + H2O <=> 2-Oxoglutarate + NADPH + H+ (R00264, EC 1.2.1.26). Catalysed by 2,5-dioxopentanoate dehydrogenase: AQPE_2118.
  GDP-mannose <=> GDP-L-gulose (R07672, EC 5.1.3.18). Catalysed by GDP-D-mannose 3', 5'-epimerase: AQPE_1889.
  GDP-L-gulose <=> GDP-L-galactose (R07673, EC 5.1.3.-). Catalysed by GDP-D-mannose 3', 5'-epimerase: AQPE_1889.
  3-Dehydro-L-gulonate <=> (4R,5S)-4,5,6-Trihydroxy-2,3-dioxohexanoate. 3-Dehydro-L-gulonate + NAD+ <=> (4R,5S)-4,5,6-Trihydroxy-2,3-dioxohexanoate + NADH + H+ (R02637, EC 1.1.1.130). Catalysed by 3-dehydro-L-gulonate 2-dehydrogenase: AQPE_3768.
  3-Dehydro-L-gulonate <=> (4R,5S)-4,5,6-Trihydroxy-2,3-dioxohexanoate. 3-Dehydro-L-gulonate + NADP+ <=> (4R,5S)-4,5,6-Trihydroxy-2,3-dioxohexanoate + NADPH + H+ (R02639, EC 1.1.1.130). Catalysed by 3-dehydro-L-gulonate 2-dehydrogenase: AQPE_3768.

## Modules complete in this genome
  UDP-GlcA/GalA biosynthesis, UDP-Glc => UDP-GlcA => UDP-GalA (M00999)
